Glycolysis in Asticcacaulis excentricus CB 48

Class: Carbohydrate degradation. Proteins placed by automatic annotation (unreviewed entries).

Sub-pathway: D-glyceraldehyde 3-phosphate and glycerone phosphate from D-glucose
Step 2 of 4: glucose-6-phosphate isomerase (EC 5.3.1.9). Genes: pgi (Astex_2090, E8RLT2)
  alpha-D-glucose 6-phosphate = beta-D-fructose 6-phosphate [RHEA:11816]
Step 4 of 4: fructose-bisphosphate aldolase (EC 4.1.2.13). Genes: Astex_1653 (E8RQU1)
  beta-D-fructose 1,6-bisphosphate = D-glyceraldehyde 3-phosphate + dihydroxyacetone phosphate [RHEA:14729]

Sub-pathway: D-glyceraldehyde 3-phosphate from glycerone phosphate
Step 1 of 1: triose-phosphate isomerase (EC 5.3.1.1). Genes: tpiA (Astex_2897, E8RSR3)
  D-glyceraldehyde 3-phosphate = dihydroxyacetone phosphate [RHEA:18585]

Sub-pathway: pyruvate from D-glyceraldehyde 3-phosphate
Step 2 of 5: phosphoglycerate kinase (EC 2.7.2.3). Genes: pgk (Astex_1652, E8RQU0)
  (2R)-3-phosphoglycerate + ATP = (2R)-3-phospho-glyceroyl phosphate + ADP [RHEA:14801]
Step 3 of 5: phosphoglycerate mutase (2,3-diphosphoglycerate-dependent) (EC 5.4.2.11); phosphoglycerate mutase (2,3-diphosphoglycerate-independent) (EC 5.4.2.12). Genes: gpmA (Astex_0917, E8RLA8)
  (2R)-2-phosphoglycerate = (2R)-3-phosphoglycerate [RHEA:15901]
Step 4 of 5: phosphopyruvate hydratase (EC 4.2.1.11). Genes: eno (Astex_2923, E8RST9)
  (2R)-2-phosphoglycerate = phosphoenolpyruvate + H2O [RHEA:10164]
Step 5 of 5: pyruvate kinase (EC 2.7.1.40). Genes: Astex_1896 (E8RKM5)
  pyruvate + ATP = phosphoenolpyruvate + ADP + H(+) [RHEA:18157]
